Organism: Glycine max
Source: PlantRegMap (part 1 of 2)
Method: promoter motif matches that lie in conserved elements or pass the FunTFBS conservation filter

Targets with a functional binding site (FunTFBS) (838):
Glyma.08G187400, Glyma.15G093100, Glyma.02G180300, Glyma.09G183700, Glyma.11G047900, Glyma.09G000500, Glyma.09G157200, Glyma.09G095400, Glyma.08G215900, Glyma.17G079300, Glyma.13G099600, Glyma.17G244800, Glyma.13G127800, Glyma.09G018500, Glyma.02G265000, Glyma.20G162000, Glyma.10G269700, Glyma.03G156800, Glyma.02G205700, Glyma.17G185800, Glyma.06G284800, Glyma.10G081500, Glyma.17G151300, Glyma.02G160300, Glyma.20G014100,
Glyma.13G218700, Glyma.01G044300, Glyma.16G207100, Glyma.14G118500, Glyma.18G198200, Glyma.01G130200, Glyma.04G184400, Glyma.19G134400, Glyma.13G010400, Glyma.08G275400, Glyma.U021700, Glyma.13G240700, Glyma.15G057700, Glyma.15G252700, Glyma.18G240200, Glyma.05G007400, Glyma.02G063400, Glyma.11G154900, Glyma.05G190100, Glyma.06G285600, Glyma.11G255100, Glyma.20G101400, Glyma.05G211800, Glyma.09G048000, Glyma.11G056700,
Glyma.05G169500, Glyma.20G219400, Glyma.17G120800, Glyma.09G083600, Glyma.08G301400, Glyma.05G195800, Glyma.13G002400, Glyma.11G105400, Glyma.19G245200, Glyma.04G166000, Glyma.03G037400, Glyma.02G027500, Glyma.14G145200, Glyma.08G233800, Glyma.08G040600, Glyma.01G089500, Glyma.01G018600, Glyma.18G038500, Glyma.10G270300, Glyma.14G080600, Glyma.12G144700, Glyma.10G286100, Glyma.17G198900, Glyma.03G167000, Glyma.10G225100,
Glyma.02G152000, Glyma.09G103000, Glyma.11G007300, Glyma.04G202000, Glyma.06G204700, Glyma.06G135700, Glyma.02G075600, Glyma.18G058000, Glyma.14G211800, Glyma.10G079400, Glyma.08G139300, Glyma.19G103700, Glyma.17G255800, Glyma.09G016700, Glyma.20G079400, Glyma.13G076600, Glyma.02G102300, Glyma.20G179400, Glyma.02G190200, Glyma.19G018000, Glyma.15G108600, Glyma.06G265500, Glyma.16G067100, Glyma.20G190100, Glyma.10G068600,
Glyma.04G066400, Glyma.01G058400, Glyma.16G025200, Glyma.08G238900, Glyma.12G134700, Glyma.07G163900, Glyma.06G035100, Glyma.14G078300, Glyma.14G108000, Glyma.18G198100, Glyma.19G091100, Glyma.06G068200, Glyma.02G035600, Glyma.12G027900, Glyma.05G132900, Glyma.17G002800, Glyma.20G237100, Glyma.05G180300, Glyma.20G100900, Glyma.05G081300, Glyma.16G164000, Glyma.12G222500, Glyma.09G194600, Glyma.03G004700, Glyma.18G163900,
Glyma.10G036900, Glyma.02G133400, Glyma.02G083700, Glyma.13G047400, Glyma.18G190400, Glyma.08G017700, Glyma.16G050300, Glyma.01G106000, Glyma.06G067100, Glyma.07G126800, Glyma.15G101200, Glyma.19G036900, Glyma.18G152600, Glyma.15G000300, Glyma.14G135600, Glyma.13G000800, Glyma.11G182200, Glyma.11G034400, Glyma.05G041300, Glyma.07G029300, Glyma.10G216400, Glyma.17G021300, Glyma.08G017200, Glyma.05G031700, Glyma.12G000800,
Glyma.14G129500, Glyma.17G117600, Glyma.06G107100, Glyma.05G085900, Glyma.20G189000, Glyma.19G071300, Glyma.17G035200, Glyma.01G097300, Glyma.05G110500, Glyma.11G210800, Glyma.12G237000, Glyma.13G027300, Glyma.10G164200, Glyma.05G149400, Glyma.09G084000, Glyma.14G223900, Glyma.13G327900, Glyma.05G046800, Glyma.09G046600, Glyma.12G063700, Glyma.12G093600, Glyma.14G169900, Glyma.15G148900, Glyma.14G034200, Glyma.13G254400,
Glyma.01G009100, Glyma.09G269900, Glyma.15G180400, Glyma.10G020400, Glyma.10G211600, Glyma.03G229000, Glyma.14G009200, Glyma.02G104200, Glyma.03G250000, Glyma.20G094400, Glyma.02G000100, Glyma.13G236600, Glyma.20G089700, Glyma.16G018400, Glyma.08G089700, Glyma.09G184100, Glyma.12G238600, Glyma.18G031400, Glyma.12G117500, Glyma.07G177200, Glyma.08G001600, Glyma.16G116800, Glyma.02G103800, Glyma.10G287500, Glyma.19G071500,
Glyma.10G092900, Glyma.06G131200, Glyma.15G194800, Glyma.15G036500, Glyma.17G150300, Glyma.20G083500, Glyma.03G222900, Glyma.05G176200, Glyma.06G311100, Glyma.07G174900, Glyma.07G086100, Glyma.06G150600, Glyma.12G159600, Glyma.14G054500, Glyma.02G310700, Glyma.07G090100, Glyma.17G077600, Glyma.13G024300, Glyma.14G032100, Glyma.08G004600, Glyma.04G054800, Glyma.07G022200, Glyma.17G182600, Glyma.08G215800, Glyma.13G163500,
Glyma.08G087300, Glyma.13G318800, Glyma.05G150200, Glyma.16G152900, Glyma.13G209900, Glyma.02G291000, Glyma.15G080300, Glyma.20G000900, Glyma.05G069800, Glyma.17G008400, Glyma.08G287200, Glyma.13G316800, Glyma.14G121800, Glyma.08G322100, Glyma.06G151000, Glyma.04G022800, Glyma.09G149500, Glyma.10G259800, Glyma.20G210000, Glyma.03G227100, Glyma.09G101300, Glyma.10G297600, Glyma.08G199200, Glyma.10G200500, Glyma.16G080300,
Glyma.04G143000, Glyma.10G124500, Glyma.12G003500, Glyma.13G011500, Glyma.19G006700, Glyma.08G145600, Glyma.01G075200, Glyma.20G039600, Glyma.06G206600, Glyma.14G023700, Glyma.14G003300, Glyma.15G094600, Glyma.03G083000, Glyma.19G205500, Glyma.07G231700, Glyma.14G144600, Glyma.05G196700, Glyma.16G020200, Glyma.14G012200, Glyma.17G046500, Glyma.11G232000, Glyma.12G141800, Glyma.01G140400, Glyma.20G032800, Glyma.05G068300,
Glyma.07G210000, Glyma.17G026300, Glyma.17G162500, Glyma.11G050200, Glyma.02G013800, Glyma.16G001000, Glyma.06G027700, Glyma.18G186900, Glyma.11G045600, Glyma.05G077800, Glyma.12G015600, Glyma.06G100400, Glyma.01G021600, Glyma.07G264000, Glyma.11G203400, Glyma.03G055200, Glyma.08G147700, Glyma.18G148400, Glyma.15G044800, Glyma.07G150100, Glyma.20G097300, Glyma.01G127800, Glyma.11G044500, Glyma.18G149000, Glyma.07G144900,
Glyma.03G230800, Glyma.19G008900, Glyma.04G132000, Glyma.19G073600, Glyma.05G000400, Glyma.08G102000, Glyma.15G275000, Glyma.18G288000, Glyma.17G015400, Glyma.20G069000, Glyma.01G009400, Glyma.09G166700, Glyma.11G012600, Glyma.13G088900, Glyma.12G114500, Glyma.07G082600, Glyma.07G141600, Glyma.05G036400, Glyma.11G044600, Glyma.17G156600, Glyma.10G182900, Glyma.05G038400, Glyma.11G184400, Glyma.12G182900, Glyma.11G067300,
Glyma.05G015500, Glyma.12G203100, Glyma.13G277300, Glyma.11G256900, Glyma.09G109500, Glyma.11G133000, Glyma.18G047400, Glyma.08G259200, Glyma.04G062800, Glyma.03G232500, Glyma.08G317300, Glyma.01G154500, Glyma.09G110400, Glyma.01G018400, Glyma.03G154600, Glyma.17G226800, Glyma.17G186700, Glyma.09G142100, Glyma.07G041300, Glyma.02G233600, Glyma.17G107900, Glyma.07G227300, Glyma.09G004600, Glyma.09G096700, Glyma.16G041400,
Glyma.15G225100, Glyma.05G197200, Glyma.13G284500, Glyma.08G136000, Glyma.12G218800, Glyma.17G207200, Glyma.03G141300, Glyma.07G037400, Glyma.05G052000, Glyma.03G060700, Glyma.17G006000, Glyma.20G160000, Glyma.08G337600, Glyma.06G305900, Glyma.16G035100, Glyma.08G009900, Glyma.10G242300, Glyma.05G080100, Glyma.06G309300, Glyma.18G096400, Glyma.06G309800, Glyma.18G133000, Glyma.06G318000, Glyma.10G002100, Glyma.09G121900,
Glyma.05G009700, Glyma.17G156200, Glyma.01G005000, Glyma.07G256800, Glyma.03G231400, Glyma.07G139400, Glyma.16G097500, Glyma.09G097700, Glyma.17G083200, Glyma.06G166600, Glyma.01G197100, Glyma.15G229300, Glyma.08G199100, Glyma.19G099800, Glyma.17G083100, Glyma.13G246700, Glyma.05G174100, Glyma.18G201500, Glyma.01G093500, Glyma.07G095400, Glyma.18G249200, Glyma.05G149100, Glyma.02G167900, Glyma.08G156400, Glyma.15G163800,
Glyma.07G058400, Glyma.17G159400, Glyma.10G229800, Glyma.20G055900, Glyma.08G202700, Glyma.08G291400, Glyma.07G215200, Glyma.11G222600, Glyma.16G007200, Glyma.05G187400, Glyma.16G006800, Glyma.07G224000, Glyma.05G122500, Glyma.20G008800, Glyma.18G276200, Glyma.03G034500, Glyma.01G144200, Glyma.20G203200, Glyma.09G143400, Glyma.01G075600, Glyma.20G104800, Glyma.15G024800, Glyma.04G137400, Glyma.19G131200, Glyma.14G138900,
Glyma.18G176400, Glyma.07G206900, Glyma.11G045900, Glyma.18G253900, Glyma.06G189700, Glyma.01G154300, Glyma.13G233200, Glyma.08G034300, Glyma.02G013900, Glyma.17G059300, Glyma.06G101100, Glyma.07G211600, Glyma.20G140400, Glyma.11G171200, Glyma.03G159800, Glyma.08G205700, Glyma.09G142300, Glyma.06G086100, Glyma.13G282000, Glyma.13G052200, Glyma.15G112300, Glyma.11G229200, Glyma.04G091600, Glyma.17G026200, Glyma.18G190000,
Glyma.15G276800, Glyma.04G085500, Glyma.05G086100, Glyma.14G102600, Glyma.02G279400, Glyma.03G252800, Glyma.03G034600, Glyma.18G003100, Glyma.04G206600, Glyma.05G121100, Glyma.06G166200, Glyma.06G293500, Glyma.15G209900, Glyma.16G027200, Glyma.11G122000, Glyma.11G158400, Glyma.10G261600, Glyma.18G146200, Glyma.11G075700, Glyma.19G122700, Glyma.10G059800, Glyma.17G070400, Glyma.13G180100, Glyma.09G104100, Glyma.18G117300,
Glyma.06G089000, Glyma.18G165100, Glyma.09G245300, Glyma.18G185600, Glyma.09G195800, Glyma.06G025100, Glyma.12G144900, Glyma.15G002100, Glyma.12G139600, Glyma.08G286600, Glyma.06G026900, Glyma.04G125000, Glyma.03G250100, Glyma.07G105900, Glyma.17G192200, Glyma.19G250400, Glyma.12G047300, Glyma.11G105100, Glyma.10G133400, Glyma.15G244700, Glyma.10G166200, Glyma.19G067200, Glyma.04G107300, Glyma.04G121900, Glyma.19G036200,
Glyma.03G258200, Glyma.20G158100, Glyma.17G240700, Glyma.10G178900, Glyma.08G255600, Glyma.01G096600, Glyma.09G041500, Glyma.15G164000, Glyma.13G201300, Glyma.17G135800, Glyma.18G181000, Glyma.08G105700, Glyma.08G171200, Glyma.13G068400, Glyma.06G030200, Glyma.19G086600, Glyma.07G213600, Glyma.06G118100, Glyma.16G057800, Glyma.06G252400, Glyma.12G098700, Glyma.04G079100, Glyma.18G175200, Glyma.11G200000, Glyma.06G054900,
Glyma.03G173400, Glyma.19G041200, Glyma.13G051300, Glyma.08G341600, Glyma.03G156500, Glyma.03G128800, Glyma.06G196300, Glyma.01G037300, Glyma.06G122900, Glyma.11G010600, Glyma.20G124400, Glyma.19G153200, Glyma.14G108200, Glyma.05G106900, Glyma.16G017700, Glyma.11G115000, Glyma.20G163500, Glyma.04G046100, Glyma.17G246100, Glyma.17G037200, Glyma.16G215800, Glyma.14G170500, Glyma.18G103200, Glyma.05G186800, Glyma.03G097000,
Glyma.08G329300, Glyma.07G191900, Glyma.08G317600, Glyma.13G175900, Glyma.03G150600, Glyma.14G223800, Glyma.13G281600, Glyma.04G158600, Glyma.15G211000, Glyma.09G009200, Glyma.20G019400, Glyma.10G080800, Glyma.08G219700, Glyma.07G035300, Glyma.13G192700, Glyma.03G020700, Glyma.08G258600, Glyma.19G103000, Glyma.10G069700, Glyma.19G150900, Glyma.20G200300, Glyma.08G244400, Glyma.05G100300, Glyma.10G167700, Glyma.13G078900,
Glyma.05G134900, Glyma.10G207100, Glyma.13G107900, Glyma.15G003100, Glyma.04G120400, Glyma.17G215100, Glyma.17G167500, Glyma.07G058200, Glyma.08G131300, Glyma.01G150100, Glyma.07G238300, Glyma.12G230300, Glyma.01G072500, Glyma.06G162500, Glyma.16G112300, Glyma.11G229700, Glyma.01G052300, Glyma.19G108300, Glyma.02G159500, Glyma.06G037600, Glyma.10G207000, Glyma.12G156500, Glyma.12G089600, Glyma.11G199800, Glyma.07G091000,
Glyma.20G146000, Glyma.02G206100, Glyma.15G046200, Glyma.20G069900, Glyma.15G170300, Glyma.08G025200, Glyma.18G098200, Glyma.17G184000, Glyma.10G280300, Glyma.13G368800, Glyma.06G067800, Glyma.12G025900, Glyma.04G123500, Glyma.20G088200, Glyma.12G112700, Glyma.06G105700, Glyma.18G047300, Glyma.02G273600, Glyma.15G255500, Glyma.06G124300, Glyma.18G062600, Glyma.08G062100, Glyma.08G058800, Glyma.20G190200, Glyma.03G149100,
Glyma.04G158000, Glyma.07G218300, Glyma.11G184600, Glyma.10G237600, Glyma.07G165900, Glyma.04G034800, Glyma.13G239300, Glyma.20G212600, Glyma.06G028500, Glyma.02G019700, Glyma.06G251200, Glyma.13G113300, Glyma.20G064800, Glyma.13G204300, Glyma.07G217800, Glyma.19G094200, Glyma.02G311400, Glyma.13G298000, Glyma.11G045200, Glyma.04G217400, Glyma.11G115400, Glyma.18G250000, Glyma.14G185200, Glyma.04G244600, Glyma.20G200800,
Glyma.12G153900, Glyma.19G040400, Glyma.05G248500, Glyma.09G080500, Glyma.06G127900, Glyma.18G214200, Glyma.19G103900, Glyma.13G162400, Glyma.01G038000, Glyma.10G011800, Glyma.10G111300, Glyma.02G223400, Glyma.04G114900, Glyma.13G064600, Glyma.11G128300, Glyma.06G050800, Glyma.13G253000, Glyma.16G051400, Glyma.01G156700, Glyma.13G038700, Glyma.19G007900, Glyma.18G236400, Glyma.12G027800, Glyma.05G157600, Glyma.17G194900,
Glyma.15G258000, Glyma.15G211100, Glyma.02G166600, Glyma.11G017400, Glyma.19G248500, Glyma.09G231400, Glyma.11G165000, Glyma.15G228700, Glyma.11G224800, Glyma.01G211700, Glyma.03G103800, Glyma.06G287900, Glyma.16G041300, Glyma.20G183700, Glyma.01G147900, Glyma.20G035100, Glyma.20G103100, Glyma.08G335400, Glyma.06G043800, Glyma.12G063400, Glyma.14G067700, Glyma.08G215700, Glyma.17G065400, Glyma.11G028900, Glyma.02G164300,
Glyma.15G012000, Glyma.15G077000, Glyma.11G169500, Glyma.02G172000, Glyma.18G111600, Glyma.11G197900, Glyma.04G065500, Glyma.02G120900, Glyma.09G284300, Glyma.04G097600, Glyma.13G284700, Glyma.18G210200, Glyma.02G069100, Glyma.10G165300, Glyma.14G025000, Glyma.16G067600, Glyma.18G164600, Glyma.12G109400, Glyma.20G042800, Glyma.15G023600, Glyma.10G090400, Glyma.07G138700, Glyma.09G081900, Glyma.11G139500, Glyma.04G022700,
Glyma.10G128200, Glyma.17G070100, Glyma.03G247700, Glyma.04G211900, Glyma.08G301600, Glyma.02G071700, Glyma.04G054600, Glyma.08G213600, Glyma.19G104200, Glyma.09G177500, Glyma.02G125300, Glyma.20G076400, Glyma.09G075000, Glyma.03G238300, Glyma.09G080900, Glyma.18G102500, Glyma.10G234700, Glyma.02G215300, Glyma.07G025500, Glyma.04G213100, Glyma.07G072800, Glyma.05G028800, Glyma.14G138500, Glyma.14G166500, Glyma.14G156200,
Glyma.10G143600, Glyma.01G103200, Glyma.18G118300, Glyma.13G241700, Glyma.19G097000, Glyma.11G203700, Glyma.02G155400, Glyma.08G136900, Glyma.11G171000, Glyma.01G008500, Glyma.17G091300, Glyma.19G002000, Glyma.11G104100, Glyma.05G031600, Glyma.02G168300, Glyma.14G104500, Glyma.12G219300, Glyma.19G095100, Glyma.06G248100, Glyma.15G041000, Glyma.07G092400, Glyma.09G094800, Glyma.09G241000, Glyma.09G167300, Glyma.09G139500,
Glyma.17G055900, Glyma.16G195900, Glyma.06G314700, Glyma.19G110900, Glyma.14G144500, Glyma.07G038000, Glyma.08G069300, Glyma.12G214800, Glyma.04G080100, Glyma.16G186900, Glyma.04G135600, Glyma.10G136800, Glyma.11G214800, Glyma.06G261300, Glyma.11G201900, Glyma.01G180400, Glyma.05G072600, Glyma.18G069700, Glyma.09G156400, Glyma.03G103000, Glyma.04G187900, Glyma.20G165800, Glyma.07G217500, Glyma.01G088500, Glyma.01G079200,
Glyma.11G244500, Glyma.03G028900, Glyma.20G206600, Glyma.17G244100, Glyma.18G202100, Glyma.16G143300, Glyma.07G215400, Glyma.15G241800, Glyma.11G164800, Glyma.06G057800, Glyma.05G107900, Glyma.08G224700, Glyma.03G055600, Glyma.09G279500, Glyma.05G116600, Glyma.11G149700, Glyma.02G073700, Glyma.08G238800, Glyma.20G122100, Glyma.05G081200, Glyma.07G217400, Glyma.14G159700, Glyma.09G009300, Glyma.13G331800, Glyma.01G018100,
Glyma.02G198900, Glyma.20G151800, Glyma.10G119200, Glyma.13G307900, Glyma.06G198100, Glyma.01G133400, Glyma.13G258600, Glyma.15G000200, Glyma.15G110700, Glyma.19G158800, Glyma.08G335900, Glyma.08G319600, Glyma.20G072800

Targets with a motif in a conserved element (1379):
Glyma.01G011800, Glyma.01G014700, Glyma.01G022000, Glyma.01G028200, Glyma.01G031200, Glyma.01G035000, Glyma.01G035500, Glyma.01G038800, Glyma.01G041600, Glyma.01G045100, Glyma.01G045200, Glyma.01G047300, Glyma.01G047500, Glyma.01G057900, Glyma.01G058300, Glyma.01G061300, Glyma.01G066600, Glyma.01G069000, Glyma.01G069600, Glyma.01G071300, Glyma.01G074800, Glyma.01G079700, Glyma.01G079900, Glyma.01G080800, Glyma.01G082400,
Glyma.01G086200, Glyma.01G087500, Glyma.01G090100, Glyma.01G094600, Glyma.01G113900, Glyma.01G115000, Glyma.01G115900, Glyma.01G116400, Glyma.01G123300, Glyma.01G128700, Glyma.01G146500, Glyma.01G158300, Glyma.01G163900, Glyma.01G170100, Glyma.01G173300, Glyma.01G174900, Glyma.01G190300, Glyma.01G191900, Glyma.01G192600, Glyma.01G194800, Glyma.01G195400, Glyma.01G200300, Glyma.01G201200, Glyma.01G209300, Glyma.01G211900,
Glyma.01G212300, Glyma.01G213000, Glyma.01G213300, Glyma.01G213500, Glyma.01G214900, Glyma.01G225600, Glyma.01G226000, Glyma.01G226900, Glyma.01G228300, Glyma.01G228400, Glyma.01G229400, Glyma.01G242600, Glyma.01G243600, Glyma.01G245000, Glyma.02G001600, Glyma.02G005300, Glyma.02G006400, Glyma.02G009000, Glyma.02G011200, Glyma.02G011300, Glyma.02G011600, Glyma.02G019200, Glyma.02G019300, Glyma.02G031000, Glyma.02G034600,
Glyma.02G037000, Glyma.02G037700, Glyma.02G045000, Glyma.02G049700, Glyma.02G051800, Glyma.02G053900, Glyma.02G054200, Glyma.02G056800, Glyma.02G057600, Glyma.02G058500, Glyma.02G062300, Glyma.02G066100, Glyma.02G068500, Glyma.02G072000, Glyma.02G073600, Glyma.02G080000, Glyma.02G080400, Glyma.02G085300, Glyma.02G087500, Glyma.02G089400, Glyma.02G093200, Glyma.02G094400, Glyma.02G106400, Glyma.02G115400, Glyma.02G115700,
Glyma.02G116100, Glyma.02G132400, Glyma.02G132600, Glyma.02G139700, Glyma.02G140200, Glyma.02G146600, Glyma.02G149000, Glyma.02G156700, Glyma.02G157400, Glyma.02G159400, Glyma.02G160700, Glyma.02G164500, Glyma.02G170100, Glyma.02G171900, Glyma.02G176400, Glyma.02G179000, Glyma.02G183100, Glyma.02G184000, Glyma.02G185400, Glyma.02G190100, Glyma.02G200400, Glyma.02G201400, Glyma.02G202600, Glyma.02G203500, Glyma.02G205400,
Glyma.02G205800, Glyma.02G211200, Glyma.02G212300, Glyma.02G213800, Glyma.02G214700, Glyma.02G215500, Glyma.02G218900, Glyma.02G219300, Glyma.02G224400, Glyma.02G225100, Glyma.02G239400, Glyma.02G241100, Glyma.02G242400, Glyma.02G243900, Glyma.02G244600, Glyma.02G248800, Glyma.02G250200, Glyma.02G254900, Glyma.02G255100, Glyma.02G255600, Glyma.02G257900, Glyma.02G263900, Glyma.02G271300, Glyma.02G272900, Glyma.02G291900,
Glyma.02G300700, Glyma.02G302000, Glyma.02G305000, Glyma.02G305300, Glyma.03G001700, Glyma.03G002400, Glyma.03G003900, Glyma.03G005900, Glyma.03G013200, Glyma.03G015500, Glyma.03G017100, Glyma.03G019700, Glyma.03G028600, Glyma.03G029500, Glyma.03G030200, Glyma.03G031900, Glyma.03G041600, Glyma.03G046400, Glyma.03G048000, Glyma.03G051900, Glyma.03G057200, Glyma.03G059300, Glyma.03G059700, Glyma.03G060300, Glyma.03G061700,
Glyma.03G061900, Glyma.03G062100, Glyma.03G062400, Glyma.03G062500, Glyma.03G063000, Glyma.03G063100, Glyma.03G064200, Glyma.03G065800, Glyma.03G068100, Glyma.03G076900, Glyma.03G078800, Glyma.03G082000, Glyma.03G089800, Glyma.03G092200, Glyma.03G098600, Glyma.03G105000, Glyma.03G106200, Glyma.03G106400, Glyma.03G108200, Glyma.03G113000, Glyma.03G113900, Glyma.03G118200, Glyma.03G119000, Glyma.03G134500, Glyma.03G135700,
Glyma.03G136200, Glyma.03G138600, Glyma.03G139800, Glyma.03G140000, Glyma.03G142500, Glyma.03G142800, Glyma.03G146100, Glyma.03G148500, Glyma.03G161600, Glyma.03G161700, Glyma.03G161900, Glyma.03G162900, Glyma.03G169400, Glyma.03G175300, Glyma.03G186500, Glyma.03G188000, Glyma.03G188800, Glyma.03G190400, Glyma.03G195800, Glyma.03G195900, Glyma.03G197000, Glyma.03G198900, Glyma.03G201800, Glyma.03G203000, Glyma.03G215900,
Glyma.03G226400, Glyma.03G227900, Glyma.03G231700, Glyma.03G239900, Glyma.03G245000, Glyma.03G245900, Glyma.03G247400, Glyma.03G249500, Glyma.03G254400, Glyma.03G258600, Glyma.03G259000, Glyma.03G262400, Glyma.03G264600, Glyma.04G001700, Glyma.04G010500, Glyma.04G012700, Glyma.04G015400, Glyma.04G025500, Glyma.04G026800, Glyma.04G028700, Glyma.04G029300, Glyma.04G031300, Glyma.04G033300, Glyma.04G038300, Glyma.04G041800,
Glyma.04G041900, Glyma.04G043400, Glyma.04G052900, Glyma.04G053100, Glyma.04G053900, Glyma.04G067600, Glyma.04G071700, Glyma.04G075500, Glyma.04G076700, Glyma.04G081900, Glyma.04G083300, Glyma.04G086900, Glyma.04G087300, Glyma.04G091900, Glyma.04G092000, Glyma.04G093000, Glyma.04G108600, Glyma.04G122900, Glyma.04G127500, Glyma.04G138500, Glyma.04G138600, Glyma.04G140400, Glyma.04G142900, Glyma.04G150400, Glyma.04G156200

Regulon: Glyma.04G028100 targets
